A KEGG organism pathway
Organism: Phaseolus vulgaris (common bean) (Eukaryotes > Plants > Eudicots > Pea family)
Derived from the reference map by orthology, which does not show that the pathway is active here.

Reactions:
* Pelargonidin => Pelargonidin 3-O-glucoside. Pelargonidin + UDP-glucose <=> Pelargonidin 3-O-glucoside + UDP (R06534, EC 2.4.1.115). Catalysed by anthocyanidin 3-O-glucosyltransferase: 137811901, 137811903.
* Cyanidin => Cyanidin 3-O-glucoside. Cyanidin + UDP-glucose <=> Cyanidin 3-O-glucoside + UDP (R06535, EC 2.4.1.115). Catalysed by anthocyanidin 3-O-glucosyltransferase: 137811901, 137811903.
* Delphinidin => Delphinidin 3-O-glucoside. Delphinidin + UDP-glucose <=> Delphinidin 3-O-glucoside + UDP (R06536, EC 2.4.1.115). Catalysed by anthocyanidin 3-O-glucosyltransferase: 137811901, 137811903.

Compounds on the reference map, across all species:
Pelargonidin; Cyanidin; Delphinidin; Cyanidin 3-O-glucoside; Cyanidin 3-O-rutinoside; Cyanidin 3,5-O-diglucoside; Gentiodelphin; Pelargonin; Cyanidin 3-O-(6-O-p-coumaroyl)glucoside; Cyanidin 3-O-(6-O-p-coumaroyl)glucoside-5-O-glucoside; Pelargonidin 3-O-glucoside; Delphinidin 3-O-glucoside; Petunidin 3-O-glucoside; Malvidin 3-O-glucoside; Peonidin 3-O-glucoside; Pelargonidin 3-O-(6-caffeoyl-beta-D-glucoside) 5-O-beta-D-glucoside; 4'''-Demalonylsalvianin; Pelargonidin 3-O-(6-O-malonyl-beta-D-glucoside); Cyanidin 3-O-(6-O-malonyl-beta-D-glucoside); Pelargonidin 3-O-rutinoside; Pelargonidin 3-O-rutinoside 5-O-beta-D-glucoside; Cyanidin 3-O-rutinoside 5-O-beta-D-glucoside; Salvianin; Pelargonidin 3-O-3'',6''-O-dimalonylglucoside; Cyanidin 3-O-3'',6''-O-dimalonylglucoside; Delphinidin 3-O-3'',6''-O-dimalonylglucoside; Cyanidin-3-(p-coumaroyl)-rutinoside-5-glucoside; Peonidin-3-(p-coumaroyl)-rutinoside-5-glucoside; Delphinidin-3-(p-coumaroyl)-rutinoside-5-glucoside; Petunidin-3-(p-coumaroyl)-rutinoside-5-glucoside; Malvidin-3-(p-coumaroyl)-rutinoside-5-glucoside; Pelargonidin 3-O-(6-caffeoyl-beta-D-glucoside); Cyanidin 5-O-glucoside; Malonylshisonin; Delphinidin 3-O-(6''-O-malonyl)-beta-D-glucoside; Ternatin A1; Ternatin C5; Delphinidin 3-O-(6''-O-malonyl)-beta-glucoside-3'-O-beta-glucoside; Pelargonidin 3-O-sophoroside; Cyanidin 3-O-sophoroside; Delphinidin 3-O-sophoroside; Delphinidin 3,5-diglucoside; Delphinidin 3-glucoside 5-caffoyl-glucoside; Delphinidin 3,5,3'-triglucoside; Delphinidin 3-O-rutinoside; Pelargonidin 3-O-beta-D-glucoside 5-O-(6-coumaroyl-beta-D-glucoside); Cyanidin 3-O-beta-D-glucoside 5-O-(6-coumaroyl-beta-D-glucoside); Delphinidin 3-O-beta-D-glucoside 5-O-(6-coumaroyl-beta-D-glucoside); Albireodelphin; Delphinidin 3-O-(6-caffeoyl-beta-D-glucoside); Pelargonidin 3-(6-p-coumaroyl)glucoside; Cyanidin 3-(6-p-caffeoyl)glucoside; Delphinidin 3-(6-p-coumaroyl)glucoside; Pelargonidin 3-glucoside 5-caffeoylglucoside; Cyanidin 3-glucoside 5-caffeoylglucoside; Cyanidin-3-O-(6''-O-malonyl-2''-O-glucuronyl)glucoside; Cyanidin 3-O-(2-O-beta-D-glucuronosyl)-beta-D-glucoside; Cyanidin 3,7-di-O-beta-D-glucoside; Pelargonidin 3-O-beta-D-sambubioside; Cyanidin 3-O-beta-D-sambubioside; Delphinidin 3-O-beta-D-sambubioside; Pelargonidin 5-O-beta-D-glucoside 3-O-beta-D-sambubioside; Cyanidin 5-O-beta-D-glucoside 3-O-beta-D-sambubioside; Delphinidin 5-O-beta-D-glucoside 3-O-beta-D-sambubioside; Pelargonidin 3,7-di-O-beta-D-glucoside; Delphinidin 3,7-di-O-beta-D-glucoside

Name of this pathway: Anthocyanin biosynthesis - Phaseolus vulgaris (common bean)
KEGG pathway pvu00942
Class: Metabolism > Biosynthesis of other secondary metabolites

Anthocyanidins (aglycones) and anthocyanins (glycosides) are common plant pigments and belong to a structural subclass of flavonoids characterized by a 2-phenylbenzopyrylium unit. They are derived along the flavonoid modification pathways and further separated into three types, pelargonidin, cyanidin, and delphinidin, due to the different number of hydroxyl groups in the phenyl group.

Related pathways:
* Flavonoid biosynthesis
